LPS lipid A biosynthesis in Leucothrix arctica

Class: Bacterial outer membrane biogenesis. Proteins placed by automatic annotation (unreviewed entries).

Member: UDP-N-acetylglucosamine diphosphorylase (EC 2.7.7.23); glucosamine-1-phosphate N-acetyltransferase (EC 2.3.1.157). Genes: glmU (DKT75_14635, A0A317CE01)
  N-acetyl-alpha-D-glucosamine 1-phosphate + UTP + H(+) = UDP-N-acetyl-alpha-D-glucosamine + diphosphate [RHEA:13509]
  alpha-D-glucosamine 1-phosphate + acetyl-CoA = N-acetyl-alpha-D-glucosamine 1-phosphate + CoA + H(+) [RHEA:13725]
Member: UDP-3-O-(3-hydroxymyristoyl)glucosamine N-acyltransferase (EC 2.3.1.191). Genes: lpxD (DKT75_04930, A0A317CI96)
  a UDP-3-O-[(3R)-3-hydroxyacyl]-alpha-D-glucosamine + a (3R)-hydroxyacyl-[ACP] = a UDP-2-N,3-O-bis[(3R)-3-hydroxyacyl]-alpha-D-glucosamine + holo-[ACP] + H(+) [RHEA:53836]
Member: lipid-A-disaccharide synthase (EC 2.4.1.182). Genes: lpxB (DKT75_04945, A0A317CP51)
  a lipid X + a UDP-2-N,3-O-bis[(3R)-3-hydroxyacyl]-alpha-D-glucosamine = a lipid A disaccharide + UDP + H(+) [RHEA:67828]
